Protoheme biosynthesis in Thalassospira lohafexi

Class: Porphyrin-containing compound metabolism. Proteins placed by automatic annotation (unreviewed entries).

Sub-pathway: protoheme from protoporphyrin-IX
Step 1 of 1: protoporphyrin ferrochelatase (EC 4.98.1.1); coproporphyrin ferrochelatase (EC 4.99.1.9). Genes: hemH (COO92_08740, A0A2N3L7W3)
  heme b + 2 H(+) = protoporphyrin IX + Fe(2+) [RHEA:22584]
  Fe-coproporphyrin III + 2 H(+) = coproporphyrin III + Fe(2+) [RHEA:49572]
